L-lysine degradation via saccharopine pathway in Lampropedia hyalina DSM 16112

Class: Amino-acid degradation. Proteins placed by automatic annotation (unreviewed entries).

Sub-pathway: glutaryl-CoA from L-lysine
Step 6 of 6: dihydrolipoyllysine-residue succinyltransferase (EC 2.3.1.61). Genes: SAMN02745117_01029 (A0A1M4XD84)
  N(6)-[(R)-dihydrolipoyl]-L-lysyl-[protein] + succinyl-CoA = N(6)-[(R)-S(8)-succinyldihydrolipoyl]-L-lysyl-[protein] + CoA [RHEA:15213]
